Estrogen metabolism in Heterocephalus glaber
Subsystem of 10181 (GEMsforTrophicLevels), a genome-scale metabolic model of Heterocephalus glaber. It holds 66 reactions and 57 genes.

1. Unspecific Monooxygenase (HMR_2029), EC 1.14.14.1
   2 H+ + O2 + testosterone => 19-hydroxytestosterone + H2O  (cytosol)
   Genes: ENSHGLG00000000177 or Cyp2u1 or Cyp4x1 or ENSHGLG00000002623 or ENSHGLG00000003483 or LOC101719021 or LOC101724763 or Cyp2s1 or LOC101719368 or ENSHGLG00000006876 or LOC101699762 or LOC101712634 or LOC101725929 or LOC101700489 or LOC101722406 or LOC101726538 or ENSHGLG00000012621 or LOC101708592 or Cyp1b1 or Cyp2e1 or ENSHGLG00000017416 or LOC101724171 or LOC101722985

2. HMR_2030, EC 1.14.14.1
   19-hydroxytestosterone + 2 H+ + O2 => 19-oxo-testosterone + 2 H2O  (cytosol)
   Genes: ENSHGLG00000000177 or Cyp2u1 or Cyp4x1 or ENSHGLG00000002623 or ENSHGLG00000003483 or LOC101719021 or LOC101724763 or Cyp2s1 or LOC101719368 or ENSHGLG00000006876 or LOC101699762 or LOC101712634 or LOC101725929 or LOC101700489 or LOC101722406 or LOC101726538 or ENSHGLG00000012621 or LOC101708592 or Cyp1b1 or Cyp2e1 or ENSHGLG00000017416 or LOC101724171 or LOC101722985

3. HMR_2031, EC 1.14.14.1
   19-oxo-testosterone + NADPH + O2 => estradiol-17beta + formate + H2O + NADP+  (cytosol)
   Genes: ENSHGLG00000000177 or Cyp2u1 or Cyp4x1 or ENSHGLG00000002623 or ENSHGLG00000003483 or LOC101719021 or LOC101724763 or Cyp2s1 or LOC101719368 or ENSHGLG00000006876 or LOC101699762 or LOC101712634 or LOC101725929 or LOC101700489 or LOC101722406 or LOC101726538 or ENSHGLG00000012621 or LOC101708592 or Cyp1b1 or Cyp2e1 or ENSHGLG00000017416 or LOC101724171 or LOC101722985

4. HMR_2042, EC 1.14.14.1
   estradiol-17beta + H+ + NADPH + O2 => 2-hydroxyestradiol-17beta + H2O + NADP+  (cytosol)
   Genes: ENSHGLG00000000177 or Cyp2u1 or Cyp4x1 or ENSHGLG00000002623 or ENSHGLG00000003483 or LOC101719021 or LOC101724763 or Cyp2s1 or LOC101719368 or ENSHGLG00000006876 or LOC101699762 or LOC101712634 or LOC101725929 or LOC101700489 or LOC101722406 or LOC101726538 or ENSHGLG00000012621 or LOC101708592 or Cyp1b1 or Cyp2e1 or ENSHGLG00000017416 or LOC101724171 or LOC101722985
   Evidence: PMID 9380738

5. HMR_2044, EC 2.1.1.6
   2-hydroxy-3-methoxy-17beta-estradiol + H+ + SAH <=> 2-hydroxyestradiol-17beta + SAM  (cytosol)
   Genes: Comt or Lrrc51 or Tomt
   Evidence: PMID 9380738, 11559542

6. HMR_2045, EC 2.1.1.6
   2-hydroxyestradiol-17beta + SAM <=> 2-methoxyestradiol-17beta + H+ + SAH  (cytosol)
   Genes: Comt or Lrrc51 or Tomt
   Evidence: PMID 11559542

7. HMR_2099, EC 1.11.1.7, 1.11.1.8, 1.11.2.2
   17beta-estradiol-2,3-semiquinone + 2 H2O <=> 2-hydroxyestradiol-17beta + H+ + H2O2  (cytosol)
   Genes: Tpo or Prdx6 or Epx or ENSHGLG00000018067 or ENSHGLG00000019104

8. HMR_2046, EC 1.14.13.67
   estradiol-17beta + H+ + NADPH + O2 => 4-hydroxy-17beta-estradiol + H2O + NADP+  (cytosol)
   Genes: ENSHGLG00000000177 or LOC101699762 or LOC101700489
   Evidence: PMID 1449532, 9380738

9. HMR_2048, EC 2.1.1.6
   4-hydroxy-17beta-estradiol + SAM <=> 4-methoxy-17beta-estradiol + H+ + SAH  (cytosol)
   Genes: Comt or Lrrc51 or Tomt
   Evidence: PMID 9380738, 11559542

10. Peroxidase (HMR_2088), EC 1.11.1.7, 1.11.1.8, 1.11.2.2
   17beta-estradiol-3,4-semiquinone + 2 H2O <=> 4-hydroxy-17beta-estradiol + H2O2  (cytosol)
   Genes: Tpo or Prdx6 or Epx or ENSHGLG00000018067 or ENSHGLG00000019104

11. HMR_2032, EC 1.14.14.1
   4-androstene-3,17-dione + 2 H+ + O2 => 19-hydroxyandrostenedione + H2O  (cytosol)
   Genes: ENSHGLG00000000177 or Cyp2u1 or Cyp4x1 or ENSHGLG00000002623 or ENSHGLG00000003483 or LOC101719021 or LOC101724763 or Cyp2s1 or LOC101719368 or ENSHGLG00000006876 or LOC101699762 or LOC101712634 or LOC101725929 or LOC101700489 or LOC101722406 or LOC101726538 or ENSHGLG00000012621 or LOC101708592 or Cyp1b1 or Cyp2e1 or ENSHGLG00000017416 or LOC101724171 or LOC101722985

12. HMR_2033, EC 1.14.14.1
   19-hydroxyandrostenedione + 2 H+ + O2 => 19-oxoandrostenedione + 2 H2O  (cytosol)
   Genes: ENSHGLG00000000177 or Cyp2u1 or Cyp4x1 or ENSHGLG00000002623 or ENSHGLG00000003483 or LOC101719021 or LOC101724763 or Cyp2s1 or LOC101719368 or ENSHGLG00000006876 or LOC101699762 or LOC101712634 or LOC101725929 or LOC101700489 or LOC101722406 or LOC101726538 or ENSHGLG00000012621 or LOC101708592 or Cyp1b1 or Cyp2e1 or ENSHGLG00000017416 or LOC101724171 or LOC101722985

13. HMR_2034, EC 1.14.14.1
   19-oxoandrostenedione + NADPH + O2 => estrone + formate + H2O + NADP+  (cytosol)
   Genes: ENSHGLG00000000177 or Cyp2u1 or Cyp4x1 or ENSHGLG00000002623 or ENSHGLG00000003483 or LOC101719021 or LOC101724763 or Cyp2s1 or LOC101719368 or ENSHGLG00000006876 or LOC101699762 or LOC101712634 or LOC101725929 or LOC101700489 or LOC101722406 or LOC101726538 or ENSHGLG00000012621 or LOC101708592 or Cyp1b1 or Cyp2e1 or ENSHGLG00000017416 or LOC101724171 or LOC101722985

14. HMR_2036, EC 1.1.1.62
   estrone + H+ + NADPH => estradiol-17beta + NADP+  (cytosol)
   Genes: Hsd17b7 or Hsd17b11 or Hsd17b1 or Hsd17b12 or LOC101699287 or Hsd17b2 or Hsd17b8
   Evidence: PMID 19027824

15. HMR_2037, EC 2.8.2.4
   estrone + PAPS => estrone 3-sulfate + H+ + PAP  (cytosol)
   Genes: LOC101715367 or LOC101697339 or ENSHGLG00000017928

16. HMR_2038, EC 3.1.6.1, 3.1.6.2
   estrone 3-sulfate + H2O => estrone + H+ + sulfate  (cytosol)
   Genes: Arsl or Sts

17. HMR_2049, EC 1.14.13.67
   estrone + H+ + NADPH + O2 => 4-hydroxyestrone + H2O + NADP+  (cytosol)
   Genes: ENSHGLG00000000177 or LOC101699762 or LOC101700489
   Evidence: PMID 9380738, 1449532

18. HMR_2052, EC 2.1.1.6
   4-hydroxyestrone + SAM <=> 4-methoxyestrone + H+ + SAH  (cytosol)
   Genes: Comt or Lrrc51 or Tomt
   Evidence: PMID 9380738, 11559542

19. HMR_2076, EC 1.11.1.7, 1.11.1.8, 1.11.2.2
   4-hydroxyestrone + H+ + H2O2 <=> estrone-3,4-semiquinone + 2 H2O  (cytosol)
   Genes: Tpo or Prdx6 or Epx or ENSHGLG00000018067 or ENSHGLG00000019104

20. HMR_2079
   estrone-3,4-semiquinone + O2 => estrone-3,4-quinone + H+ + O2-  (cytosol)
   Evidence: PMID 9380738

21. HMR_2083, EC 2.5.1.18
   4-hydroxyestrone-2-S-glutathione <=> estrone-3,4-quinone + GSH  (cytosol)
   Genes: Gsta4 or Gsto1 or Mgst3 or Hpgds or Gstk1 or ENSHGLG00000006348 or ENSHGLG00000007887 or ENSHGLG00000009078 or Mgst1 or Mgst2 or Gstm3 or Gstz1 or LOC101696396 or LOC101719471
   Evidence: PMID 9380738, 12119004

22. HMR_2068, EC 2.5.1.18
   2-hydroxyestrone-1-S-glutathione <=> estrone-2,3-quinone + GSH  (cytosol)
   Genes: Gsta4 or Gsto1 or Mgst3 or Hpgds or Gstk1 or ENSHGLG00000006348 or ENSHGLG00000007887 or ENSHGLG00000009078 or Mgst1 or Mgst2 or Gstm3 or Gstz1 or LOC101696396 or LOC101719471
   Evidence: PMID 9380738, 12119004

23. HMR_2072, EC 2.5.1.18
   2-hydroxyestrone-4-S-glutathione <=> estrone-2,3-quinone + GSH  (cytosol)
   Genes: Gsta4 or Gsto1 or Mgst3 or Hpgds or Gstk1 or ENSHGLG00000006348 or ENSHGLG00000007887 or ENSHGLG00000009078 or Mgst1 or Mgst2 or Gstm3 or Gstz1 or LOC101696396 or LOC101719471
   Evidence: PMID 9380738

24. HMR_2095, EC 2.5.1.18
   17beta-estradiol-3,4-quinone + GSH <=> 4-hydroxy-17beta-estradiol-2-S-glutathione  (cytosol)
   Genes: Gsta4 or Gsto1 or Mgst3 or Hpgds or Gstk1 or ENSHGLG00000006348 or ENSHGLG00000007887 or ENSHGLG00000009078 or Mgst1 or Mgst2 or Gstm3 or Gstz1 or LOC101696396 or LOC101719471
   Evidence: PMID 12119004, 9380738

25. HMR_2106, EC 2.5.1.18
   17beta-estradiol-2,3-quinone + GSH <=> 2-hydroxy-17beta-estradiol-4-S-glutathione  (cytosol)
   Genes: Gsta4 or Gsto1 or Mgst3 or Hpgds or Gstk1 or ENSHGLG00000006348 or ENSHGLG00000007887 or ENSHGLG00000009078 or Mgst1 or Mgst2 or Gstm3 or Gstz1 or LOC101696396 or LOC101719471
   Evidence: PMID 9705753

26. HMR_2110, EC 2.5.1.18
   17beta-estradiol-2,3-quinone + GSH <=> 2-hydroxy-17beta-estradiol-1-S-glutathione  (cytosol)
   Genes: Gsta4 or Gsto1 or Mgst3 or Hpgds or Gstk1 or ENSHGLG00000006348 or ENSHGLG00000007887 or ENSHGLG00000009078 or Mgst1 or Mgst2 or Gstm3 or Gstz1 or LOC101696396 or LOC101719471
   Evidence: PMID 9380738

27. HMR_2053, EC 1.14.14.1
   estrone + H+ + NADPH + O2 => 16alpha-hydroxyestrone + H2O + NADP+  (cytosol)
   Genes: ENSHGLG00000000177 or Cyp2u1 or Cyp4x1 or ENSHGLG00000002623 or ENSHGLG00000003483 or LOC101719021 or LOC101724763 or Cyp2s1 or LOC101719368 or ENSHGLG00000006876 or LOC101699762 or LOC101712634 or LOC101725929 or LOC101700489 or LOC101722406 or LOC101726538 or ENSHGLG00000012621 or LOC101708592 or Cyp1b1 or Cyp2e1 or ENSHGLG00000017416 or LOC101724171 or LOC101722985
   Evidence: PMID 12038704, 10337002

28. HMR_2055, EC 1.14.13.67
   estrone + H+ + NADPH + O2 => 2-hydroxyestrone + H2O + NADP+  (cytosol)
   Genes: ENSHGLG00000000177 or LOC101699762 or LOC101700489
   Evidence: PMID 9380738, 1449532

29. HMR_2058, EC 2.1.1.6
   2-hydroxyestrone + SAM <=> 2-methoxyestrone + H+ + SAH  (cytosol)
   Genes: Comt or Lrrc51 or Tomt
   Evidence: PMID 11559542, 9380738

30. HMR_2060, EC 2.1.1.6
   2-hydroxy-3-methoxyestrone + H+ + SAH <=> 2-hydroxyestrone + SAM  (cytosol)
   Genes: Comt or Lrrc51 or Tomt
   Evidence: PMID 9380738, 11559542

31. HMR_2061, EC 1.11.1.7, 1.11.1.8, 1.11.2.2
   2-hydroxyestrone + H+ + H2O2 <=> estrone-2,3-semiquinone + 2 H2O  (cytosol)
   Genes: Tpo or Prdx6 or Epx or ENSHGLG00000018067 or ENSHGLG00000019104

32. HMR_2064
   estrone-2,3-semiquinone + O2 => estrone-2,3-quinone + H+ + O2-  (cytosol)
   Evidence: PMID 9380738

33. HMR_2043, EC 1.14.14.1
   estradiol-17beta + H+ + NADPH + O2 => 2-hydroxyestradiol-17beta + H2O + NADP+  (endoplasmic reticulum)
   Genes: ENSHGLG00000000177 or Cyp2u1 or Cyp4x1 or ENSHGLG00000002623 or ENSHGLG00000003483 or LOC101719021 or LOC101724763 or Cyp2s1 or LOC101719368 or ENSHGLG00000006876 or LOC101699762 or LOC101712634 or LOC101725929 or LOC101700489 or LOC101722406 or LOC101726538 or ENSHGLG00000012621 or LOC101708592 or Cyp1b1 or Cyp2e1 or ENSHGLG00000017416 or LOC101724171 or LOC101722985
   Evidence: PMID 9380738

34. HMR_2047, EC 1.14.13.67
   estradiol-17beta + H+ + NADPH + O2 => 4-hydroxy-17beta-estradiol + H2O + NADP+  (endoplasmic reticulum)
   Genes: ENSHGLG00000000177 or LOC101699762 or LOC101700489
   Evidence: PMID 1449532, 9380738

35. HMR_2050, EC 1.14.13.67
   estrone + H+ + NADPH + O2 => 4-hydroxyestrone + H2O + NADP+  (lysosome)
   Genes: ENSHGLG00000000177 or LOC101699762 or LOC101700489
   Evidence: PMID 9380738, 1449532

36. HMR_2077, EC 1.11.1.7, 1.11.1.8, 1.11.2.2
   4-hydroxyestrone + H+ + H2O2 <=> estrone-3,4-semiquinone + 2 H2O  (lysosome)
   Genes: Tpo or Prdx6 or Epx or ENSHGLG00000018067 or ENSHGLG00000019104

37. HMR_2051, EC 1.14.13.67
   estrone + H+ + NADPH + O2 => 4-hydroxyestrone + H2O + NADP+  (endoplasmic reticulum)
   Genes: ENSHGLG00000000177 or LOC101699762 or LOC101700489
   Evidence: PMID 9380738, 1449532

38. HMR_2078, EC 1.11.1.7, 1.11.1.8, 1.11.2.2
   4-hydroxyestrone + H+ + H2O2 <=> estrone-3,4-semiquinone + 2 H2O  (endoplasmic reticulum)
   Genes: Tpo or Prdx6 or Epx or ENSHGLG00000018067 or ENSHGLG00000019104

39. HMR_2054, EC 1.14.14.1
   estrone + H+ + NADPH + O2 => 16alpha-hydroxyestrone + H2O + NADP+  (endoplasmic reticulum)
   Genes: ENSHGLG00000000177 or Cyp2u1 or Cyp4x1 or ENSHGLG00000002623 or ENSHGLG00000003483 or LOC101719021 or LOC101724763 or Cyp2s1 or LOC101719368 or ENSHGLG00000006876 or LOC101699762 or LOC101712634 or LOC101725929 or LOC101700489 or LOC101722406 or LOC101726538 or ENSHGLG00000012621 or LOC101708592 or Cyp1b1 or Cyp2e1 or ENSHGLG00000017416 or LOC101724171 or LOC101722985
   Evidence: PMID 12038704, 10337002

40. HMR_2056, EC 1.14.13.67
   estrone + H+ + NADPH + O2 => 2-hydroxyestrone + H2O + NADP+  (lysosome)
   Genes: ENSHGLG00000000177 or LOC101699762 or LOC101700489
   Evidence: PMID 9380738, 1449532

41. HMR_2062, EC 1.11.1.7, 1.11.1.8, 1.11.2.2
   2-hydroxyestrone + H+ + H2O2 <=> estrone-2,3-semiquinone + 2 H2O  (lysosome)
   Genes: Tpo or Prdx6 or Epx or ENSHGLG00000018067 or ENSHGLG00000019104

42. HMR_2057, EC 1.14.13.67
   estrone + H+ + NADPH + O2 => 2-hydroxyestrone + H2O + NADP+  (endoplasmic reticulum)
   Genes: ENSHGLG00000000177 or LOC101699762 or LOC101700489
   Evidence: PMID 9380738, 1449532

43. HMR_2059, EC 2.1.1.6
   2-hydroxyestrone + SAM <=> 2-methoxyestrone + H+ + SAH  (endoplasmic reticulum)
   Genes: Comt or Lrrc51 or Tomt
   Evidence: PMID 11559542, 9380738

44. HMR_2063, EC 1.11.1.7, 1.11.1.8, 1.11.2.2
   2-hydroxyestrone + H+ + H2O2 <=> estrone-2,3-semiquinone + 2 H2O  (endoplasmic reticulum)
   Genes: Tpo or Prdx6 or Epx or ENSHGLG00000018067 or ENSHGLG00000019104

45. HMR_2069, EC 2.5.1.18
   2-hydroxyestrone-1-S-glutathione <=> estrone-2,3-quinone + GSH  (mitochondria)
   Genes: Gsta4 or Gsto1 or Mgst3 or Hpgds or Gstk1 or ENSHGLG00000006348 or ENSHGLG00000007887 or ENSHGLG00000009078 or Mgst1 or Mgst2 or Gstm3 or Gstz1 or LOC101696396 or LOC101719471
   Evidence: PMID 9380738, 12119004

46. HMR_2073, EC 2.5.1.18
   2-hydroxyestrone-4-S-glutathione <=> estrone-2,3-quinone + GSH  (mitochondria)
   Genes: Gsta4 or Gsto1 or Mgst3 or Hpgds or Gstk1 or ENSHGLG00000006348 or ENSHGLG00000007887 or ENSHGLG00000009078 or Mgst1 or Mgst2 or Gstm3 or Gstz1 or LOC101696396 or LOC101719471
   Evidence: PMID 9380738

47. HMR_2084, EC 2.5.1.18
   4-hydroxyestrone-2-S-glutathione <=> estrone-3,4-quinone + GSH  (mitochondria)
   Genes: Gsta4 or Gsto1 or Mgst3 or Hpgds or Gstk1 or ENSHGLG00000006348 or ENSHGLG00000007887 or ENSHGLG00000009078 or Mgst1 or Mgst2 or Gstm3 or Gstz1 or LOC101696396 or LOC101719471
   Evidence: PMID 9380738, 12119004

48. HMR_2096, EC 2.5.1.18
   17beta-estradiol-3,4-quinone + GSH <=> 4-hydroxy-17beta-estradiol-2-S-glutathione  (mitochondria)
   Genes: Gsta4 or Gsto1 or Mgst3 or Hpgds or Gstk1 or ENSHGLG00000006348 or ENSHGLG00000007887 or ENSHGLG00000009078 or Mgst1 or Mgst2 or Gstm3 or Gstz1 or LOC101696396 or LOC101719471
   Evidence: PMID 12119004, 9380738

49. HMR_2107, EC 2.5.1.18
   17beta-estradiol-2,3-quinone + GSH <=> 2-hydroxy-17beta-estradiol-4-S-glutathione  (mitochondria)
   Genes: Gsta4 or Gsto1 or Mgst3 or Hpgds or Gstk1 or ENSHGLG00000006348 or ENSHGLG00000007887 or ENSHGLG00000009078 or Mgst1 or Mgst2 or Gstm3 or Gstz1 or LOC101696396 or LOC101719471
   Evidence: PMID 9705753

50. HMR_2111, EC 2.5.1.18
   17beta-estradiol-2,3-quinone + GSH <=> 2-hydroxy-17beta-estradiol-1-S-glutathione  (mitochondria)
   Genes: Gsta4 or Gsto1 or Mgst3 or Hpgds or Gstk1 or ENSHGLG00000006348 or ENSHGLG00000007887 or ENSHGLG00000009078 or Mgst1 or Mgst2 or Gstm3 or Gstz1 or LOC101696396 or LOC101719471
   Evidence: PMID 9380738

51. HMR_2070, EC 2.5.1.18
   2-hydroxyestrone-1-S-glutathione <=> estrone-2,3-quinone + GSH  (endoplasmic reticulum)
   Genes: Gsta4 or Gsto1 or Mgst3 or Hpgds or Gstk1 or ENSHGLG00000006348 or ENSHGLG00000007887 or ENSHGLG00000009078 or Mgst1 or Mgst2 or Gstm3 or Gstz1 or LOC101696396 or LOC101719471
   Evidence: PMID 9380738, 12119004

52. HMR_2074, EC 2.5.1.18
   2-hydroxyestrone-4-S-glutathione <=> estrone-2,3-quinone + GSH  (endoplasmic reticulum)
   Genes: Gsta4 or Gsto1 or Mgst3 or Hpgds or Gstk1 or ENSHGLG00000006348 or ENSHGLG00000007887 or ENSHGLG00000009078 or Mgst1 or Mgst2 or Gstm3 or Gstz1 or LOC101696396 or LOC101719471
   Evidence: PMID 9380738

53. HMR_2085, EC 2.5.1.18
   4-hydroxyestrone-2-S-glutathione <=> estrone-3,4-quinone + GSH  (endoplasmic reticulum)
   Genes: Gsta4 or Gsto1 or Mgst3 or Hpgds or Gstk1 or ENSHGLG00000006348 or ENSHGLG00000007887 or ENSHGLG00000009078 or Mgst1 or Mgst2 or Gstm3 or Gstz1 or LOC101696396 or LOC101719471
   Evidence: PMID 9380738, 12119004

54. HMR_2097, EC 2.5.1.18
   17beta-estradiol-3,4-quinone + GSH <=> 4-hydroxy-17beta-estradiol-2-S-glutathione  (endoplasmic reticulum)
   Genes: Gsta4 or Gsto1 or Mgst3 or Hpgds or Gstk1 or ENSHGLG00000006348 or ENSHGLG00000007887 or ENSHGLG00000009078 or Mgst1 or Mgst2 or Gstm3 or Gstz1 or LOC101696396 or LOC101719471
   Evidence: PMID 12119004, 9380738

55. HMR_2108, EC 2.5.1.18
   17beta-estradiol-2,3-quinone + GSH <=> 2-hydroxy-17beta-estradiol-4-S-glutathione  (endoplasmic reticulum)
   Genes: Gsta4 or Gsto1 or Mgst3 or Hpgds or Gstk1 or ENSHGLG00000006348 or ENSHGLG00000007887 or ENSHGLG00000009078 or Mgst1 or Mgst2 or Gstm3 or Gstz1 or LOC101696396 or LOC101719471
   Evidence: PMID 9705753

56. HMR_2112, EC 2.5.1.18
   17beta-estradiol-2,3-quinone + GSH <=> 2-hydroxy-17beta-estradiol-1-S-glutathione  (endoplasmic reticulum)
   Genes: Gsta4 or Gsto1 or Mgst3 or Hpgds or Gstk1 or ENSHGLG00000006348 or ENSHGLG00000007887 or ENSHGLG00000009078 or Mgst1 or Mgst2 or Gstm3 or Gstz1 or LOC101696396 or LOC101719471
   Evidence: PMID 9380738

57. HMR_2071, EC 2.5.1.18
   2-hydroxyestrone-1-S-glutathione <=> estrone-2,3-quinone + GSH  (peroxisome)
   Genes: Gsta4 or Gsto1 or Mgst3 or Hpgds or Gstk1 or ENSHGLG00000006348 or ENSHGLG00000007887 or ENSHGLG00000009078 or Mgst1 or Mgst2 or Gstm3 or Gstz1 or LOC101696396 or LOC101719471
   Evidence: PMID 9380738, 12119004

58. HMR_2075, EC 2.5.1.18
   2-hydroxyestrone-4-S-glutathione <=> estrone-2,3-quinone + GSH  (peroxisome)
   Genes: Gsta4 or Gsto1 or Mgst3 or Hpgds or Gstk1 or ENSHGLG00000006348 or ENSHGLG00000007887 or ENSHGLG00000009078 or Mgst1 or Mgst2 or Gstm3 or Gstz1 or LOC101696396 or LOC101719471
   Evidence: PMID 9380738

59. HMR_2086, EC 2.5.1.18
   4-hydroxyestrone-2-S-glutathione <=> estrone-3,4-quinone + GSH  (peroxisome)
   Genes: Gsta4 or Gsto1 or Mgst3 or Hpgds or Gstk1 or ENSHGLG00000006348 or ENSHGLG00000007887 or ENSHGLG00000009078 or Mgst1 or Mgst2 or Gstm3 or Gstz1 or LOC101696396 or LOC101719471
   Evidence: PMID 9380738, 12119004

60. HMR_2098, EC 2.5.1.18
   17beta-estradiol-3,4-quinone + GSH <=> 4-hydroxy-17beta-estradiol-2-S-glutathione  (peroxisome)
   Genes: Gsta4 or Gsto1 or Mgst3 or Hpgds or Gstk1 or ENSHGLG00000006348 or ENSHGLG00000007887 or ENSHGLG00000009078 or Mgst1 or Mgst2 or Gstm3 or Gstz1 or LOC101696396 or LOC101719471
   Evidence: PMID 12119004, 9380738

61. HMR_2109, EC 2.5.1.18
   17beta-estradiol-2,3-quinone + GSH <=> 2-hydroxy-17beta-estradiol-4-S-glutathione  (peroxisome)
   Genes: Gsta4 or Gsto1 or Mgst3 or Hpgds or Gstk1 or ENSHGLG00000006348 or ENSHGLG00000007887 or ENSHGLG00000009078 or Mgst1 or Mgst2 or Gstm3 or Gstz1 or LOC101696396 or LOC101719471
   Evidence: PMID 9705753

62. HMR_2113, EC 2.5.1.18
   17beta-estradiol-2,3-quinone + GSH <=> 2-hydroxy-17beta-estradiol-1-S-glutathione  (peroxisome)
   Genes: Gsta4 or Gsto1 or Mgst3 or Hpgds or Gstk1 or ENSHGLG00000006348 or ENSHGLG00000007887 or ENSHGLG00000009078 or Mgst1 or Mgst2 or Gstm3 or Gstz1 or LOC101696396 or LOC101719471
   Evidence: PMID 9380738

63. Peroxidase (HMR_2089), EC 1.11.1.7, 1.11.1.8, 1.11.2.2
   17beta-estradiol-3,4-semiquinone + 2 H2O <=> 4-hydroxy-17beta-estradiol + H2O2  (lysosome)
   Genes: Tpo or Prdx6 or Epx or ENSHGLG00000018067 or ENSHGLG00000019104

64. HMR_2091
   17beta-estradiol-3,4-semiquinone + O2 => 17beta-estradiol-3,4-quinone + O2-  (cytosol)
   Evidence: PMID 9380738

65. HMR_2100, EC 1.11.1.7, 1.11.1.8, 1.11.2.2
   17beta-estradiol-2,3-semiquinone + 2 H2O <=> 2-hydroxyestradiol-17beta + H+ + H2O2  (lysosome)
   Genes: Tpo or Prdx6 or Epx or ENSHGLG00000018067 or ENSHGLG00000019104

66. HMR_2102
   17beta-estradiol-2,3-semiquinone + O2 => 17beta-estradiol-2,3-quinone + H+ + O2-  (cytosol)
   Evidence: PMID 9380738

Genes: ENSHGLG00000000177, Cyp2u1, Cyp4x1, ENSHGLG00000002623, ENSHGLG00000003483, LOC101719021, LOC101724763, Cyp2s1, LOC101719368, ENSHGLG00000006876, LOC101699762, LOC101712634, LOC101725929, LOC101700489, LOC101722406, LOC101726538, ENSHGLG00000012621, LOC101708592, Cyp1b1, Cyp2e1, ENSHGLG00000017416, LOC101724171, LOC101722985, Hsd17b7, Hsd17b11, Hsd17b1, Hsd17b12, LOC101699287, Hsd17b2, Hsd17b8, LOC101715367, LOC101697339, ENSHGLG00000017928, Arsl, Sts, Comt, Lrrc51, Tomt, Tpo, Prdx6, Epx, ENSHGLG00000018067, ENSHGLG00000019104, Gsta4, Gsto1, Mgst3, Hpgds, Gstk1, ENSHGLG00000006348, ENSHGLG00000007887, ENSHGLG00000009078, Mgst1, Mgst2, Gstm3, Gstz1, LOC101696396, LOC101719471